A KEGG organism pathway
Organism: Glutamicibacter nicotianae (Prokaryotes > Bacteria > Actinomycetota > Glutamicibacter)
The steps and any description are KEGG's general ones. This genome's genes are matched to them by orthology.

[Genes]
* QQS42_15430: Ku protein [K10979]
* QQS42_15435: ATP-dependent DNA ligase [K01971; EC 6.5.1.1]

The pathway described above: Non-homologous end-joining - Glutamicibacter nicotianae
KEGG pathway gnc03450
Class: Genetic Information Processing > Replication and repair
